Organism: Phyllostachys edulis
Source: MapMan bin assignment (PLAZA 5.0)

Chaperone component (2):
PH02Gene20324 PH02Gene28527

Membrane anchor component PEX3 (2):
PH02Gene37949 PH02Gene29920

PEX3-recruiting component PEX16 (2):
PH02Gene05602, PH02Gene14587

MapMan bin: Protein translocation > peroxisome > PEX19 insertion system
Identifier: 23.4.2
Parent bin: Protein translocation > peroxisome
Child terms with annotated genes: Protein translocation > peroxisome > PEX19 insertion system > chaperone component PEX19 (2); Protein translocation > peroxisome > PEX19 insertion system > membrane anchor component PEX3 (2); Protein translocation > peroxisome > PEX19 insertion system > PEX3-recruiting component PEX16 (2)
